MapMan bin: RNA biosynthesis > DNA-dependent RNA polymerase (Pol) complexes > Pol II catalytic components > subunit 2
Species: Salvia bowleyana
Database: MapMan bin assignment (PLAZA 5.0)
Identifier: 15.1.2.2
Parent bin: RNA biosynthesis > DNA-dependent RNA polymerase (Pol) complexes > Pol II catalytic components

Genes assigned to this bin (2):
- SalBow7G3779
- SalBow7G4708
